Nucleotide interconversion in Actinomyces johnsonii F0542
Subsystem of AGORA2 Actinomyces johnsonii F0542, a genome-scale metabolic model of Actinomyces johnsonii F0542, version 2.01. It holds 48 reactions and 30 genes.

reaction | equation | compartment | EC | gene rule | PMID
Adenylate Kinase | AMP + ATP ⇌ 2 ADP | cytosol | 2.7.4.3 | HMPREF1979_RS05535 | -
Adenylate Cyclase | ATP → 3,5-cyclic AMP(1-) + Diphosphate | cytosol | 4.6.1.1 | (HMPREF1979_RS08475 or HMPREF1979_RS12005 or HMPREF1979_RS09800) or (HMPREF1979_RS09800 or HMPREF1979_RS12005 or HMPREF1979_RS08475) | -
ADPribose Diphosphatase | ADPribose + H2O → AMP + 2 H+ + alpha-D-Ribose 5-phosphate | cytosol | 3.6.1.13 | HMPREF1979_RS03875 or HMPREF1979_RS08815 | -
Adenylosuccinate Synthase | L-aspartate + GTP + IMP → N6-(1,2-Dicarboxyethyl)-AMP + GDP + 2 H+ + phosphate | cytosol | 6.3.4.4 | HMPREF1979_RS08080 | -
3, 5-Bisphosphate Nucleotidase | H2O + adenosine 3,5-bismonophosphate(4-) → AMP + phosphate | cytosol | 3.1.3.7, 3.1.3.97 | - | -
Deoxyguanylate Kinase (dGMP:ATP) | ATP + dGMP ⇌ ADP + dGDP | cytosol | 2.7.4.12, 2.7.4.13, 2.7.4.8 | HMPREF1979_RS07960 | -
Nucleoside-Diphosphate Kinase (ATP:dGDP) | ATP + dGDP ⇌ ADP + dGTP | cytosol | 2.7.4.6 | HMPREF1979_RS12205 | -
Nucleoside triphosphate tripolyhydrolase | dGTP + H2O → Deoxyguanosine + triphosphate(5-) | cytosol | 3.1.5.1 | HMPREF1979_RS14320 | -
adenylate kinase (Inorganic triphosphate) | AMP + triphosphate(5-) ⇌ ADP + Diphosphate | cytosol | 2.7.4.3 | HMPREF1979_RS05535 | -
Deoxyuridine Kinase (ATP:Deoxyuridine) | ATP + Deoxyuridine → ADP + dUMP + H+ | cytosol | 2.7.1.145, 2.7.1.21 | HMPREF1979_RS07250 | -
Thymidylate Synthase | dUMP + 5,10-Methylenetetrahydrofolate → 7,8-Dihydrofolate + dTMP | cytosol | 2.1.1.45 | HMPREF1979_RS12925 | -
DTMP Kinase | ATP + dTMP → ADP + dTDP | cytosol | 2.7.4.12, 2.7.4.13, 2.7.4.9 | HMPREF1979_RS05665 | -
Nucleoside-Diphosphate Kinase (ATP:dTDP) | ATP + dTDP ⇌ ADP + dTTP | cytosol | 2.7.4.6 | HMPREF1979_RS12205 | -
Deoxyuridine Phosphorylase | Deoxyuridine + phosphate ⇌ 2-Deoxy-D-ribose 1-phosphate + uracil | cytosol | 2.4.2.1, 2.4.2.2, 2.4.2.3, 2.4.2.4 | HMPREF1979_RS13010 or HMPREF1979_RS10605 or HMPREF1979_RS04310 | -
IMP Dehydrogenase | H2O + IMP + NAD+ → H+ + NADH + Xanthosine 5-phosphate | cytosol | 1.1.1.205 | HMPREF1979_RS11430 | -
GMP Synthase | ATP + L-glutamine + H2O + Xanthosine 5-phosphate → AMP + L-glutamate + GMP + 2 H+ + Diphosphate | cytosol | 6.3.5.2 | HMPREF1979_RS09980 | -
Guanylate Kinase (GMP:ATP) | ATP + GMP ⇌ ADP + GDP | cytosol | 2.7.4.8 | HMPREF1979_RS07960 | -
guanylate kinase (GMPdATP) | dATP + GMP ⇌ dADP + GDP | cytosol | 2.7.4.8 | HMPREF1979_RS07960 | -
Nucleoside-Diphosphate Kinase (ATP:dADP) | ATP + dADP ⇌ ADP + dATP | cytosol | 2.7.4.6 | HMPREF1979_RS12205 | -
ATP:AMP Phosphotransferase Ec:2.7.4.11 | ATP + dAMP(2-) ⇌ ADP + dADP | cytosol | 2.7.4.11 | HMPREF1979_RS05535 | -
5-Nucleotidase (GMP) | GMP + H2O → Guanosine + phosphate | cytosol | 3.1.3.5 | HMPREF1979_RS01590 or HMPREF1979_RS01585 or HMPREF1979_RS01595 | -
5-Nucleotidase (XMP) | H2O + Xanthosine 5-phosphate → phosphate + xanthosine | cytosol | 3.1.3.5 | HMPREF1979_RS01590 or HMPREF1979_RS01585 or HMPREF1979_RS01595 | -
Purine-Nucleoside Phosphorylase (Xanthosine) | phosphate + xanthosine ⇌ alpha-D-Ribose 1-phosphate + Xanthine | cytosol | 2.4.2.-, 2.4.2.1 | HMPREF1979_RS04310 or HMPREF1979_RS10605 or HMPREF1979_RS13010 | -
Purine-Nucleoside Phosphorylase (Adenosine) | Adenosine + phosphate ⇌ Adenine + alpha-D-Ribose 1-phosphate | cytosol | 2.4.2.1 | HMPREF1979_RS13010 or HMPREF1979_RS10605 or HMPREF1979_RS04310 | -
Nucleoside-Diphosphate Kinase (ATP:GDP) | ATP + GDP ⇌ ADP + GTP | cytosol | 2.7.4.6 | HMPREF1979_RS12205 | -
Nucleoside-Diphosphate Kinase (ATP:UDP) | ATP + UDP ⇌ ADP + UTP | cytosol | 2.7.4.6 | HMPREF1979_RS12205 | -
CTP Synthase (NH3) | ATP + Ammonium + UTP → ADP + CTP + 2 H+ + phosphate | cytosol | 6.3.4.2 | HMPREF1979_RS03880 | -
dCTP deaminase | CTP + H2O + H+ → Ammonium + UTP | cytosol | 3.5.4.13 | HMPREF1979_RS02245 | -
ribonucleoside-triphosphate reductase (UTP) | Reduced thioredoxin + UTP → dUTP + H2O + Oxidized thioredoxin | cytosol | 1.17.4.2 | HMPREF1979_RS09390 | -
Nucleoside-Diphosphate Kinase (ATP:dUDP) | ATP + dUDP ⇌ ADP + dUTP | cytosol | 2.7.4.6 | HMPREF1979_RS12205 | -
Nucleoside-Diphosphate Kinase (ATP:CDP) | ATP + CDP ⇌ ADP + CTP | cytosol | 2.7.4.6 | HMPREF1979_RS12205 | -
ribonucleoside-triphosphate reductase (CTP) | CTP + Reduced thioredoxin → dCTP + H2O + Oxidized thioredoxin | cytosol | 1.17.4.2 | HMPREF1979_RS09390 | -
dCTP deaminase | dCTP + H2O + H+ → dUTP + Ammonium | cytosol | 3.5.4.13 | HMPREF1979_RS02245 | -
Nucleoside-Diphosphate Kinase (ATP:dCDP) | ATP + dCDP ⇌ ADP + dCTP | cytosol | 2.7.4.6 | HMPREF1979_RS12205 | -
Nucleoside-Diphosphate Kinase (ATP:IDP) | ATP + IDP(3-) ⇌ ADP + ITP(3-) | cytosol | 2.7.4.6 | HMPREF1979_RS12205 | -
5-Nucleotidase (dAMP) | dAMP(2-) + H2O → 2-deoxyadenosine + phosphate | cytosol | 3.1.3.5, 3.1.3.89 | HMPREF1979_RS01590 or HMPREF1979_RS01585 or HMPREF1979_RS01595 | -
Deoxyadenosine Deaminase | 2-deoxyadenosine + H2O + H+ → Deoxyinosine + Ammonium | cytosol | 3.5.4.4 | HMPREF1979_RS06300 | -
5-Nucleotidase (AMP) | AMP + H2O → Adenosine + phosphate | cytosol | 3.1.3.5 | HMPREF1979_RS01585 or HMPREF1979_RS01595 or HMPREF1979_RS01590 | -
5-Nucleotidase (dGMP) | dGMP + H2O → Deoxyguanosine + phosphate | cytosol | 3.1.3.5, 3.1.3.89 | HMPREF1979_RS01590 or HMPREF1979_RS01585 or HMPREF1979_RS01595 | -
Ribonucleoside-Diphosphate Reductase (ADP) | ADP + Reduced thioredoxin → dADP + H2O + Oxidized thioredoxin | cytosol | 1.17.4.1 | HMPREF1979_RS09835 and HMPREF1979_RS09785 and HMPREF1979_RS09830 | -
Ribonucleoside-Diphosphate Reductase (GDP) | GDP + Reduced thioredoxin → dGDP + H2O + Oxidized thioredoxin | cytosol | 1.17.4.1 | HMPREF1979_RS09835 and HMPREF1979_RS09785 and HMPREF1979_RS09830 | -
Ribonucleoside-Diphosphate Reductase (CDP) | CDP + Reduced thioredoxin → dCDP + H2O + Oxidized thioredoxin | cytosol | 1.17.4.1 | HMPREF1979_RS09785 and HMPREF1979_RS09835 and HMPREF1979_RS09830 | -
Ribonucleoside-Diphosphate Reductase (UDP) | Reduced thioredoxin + UDP → dUDP + H2O + Oxidized thioredoxin | cytosol | 1.17.4.1 | HMPREF1979_RS09830 and HMPREF1979_RS09785 and HMPREF1979_RS09835 | -
ribonucleoside-triphosphate reductase (ATP) | ATP + Reduced thioredoxin → dATP + H2O + Oxidized thioredoxin | cytosol | 1.17.4.2 | HMPREF1979_RS09390 | -
ribonucleoside-triphosphate reductase (GTP) | GTP + Reduced thioredoxin → dGTP + H2O + Oxidized thioredoxin | cytosol | 1.17.4.2 | HMPREF1979_RS09390 | -
Sulfate Adenylyltransferase | ATP + H+ + sulfate → 5-adenylyl sulfate(2-) + Diphosphate | cytosol | 2.7.7.4 | HMPREF1979_RS12645 or HMPREF1979_RS12650 | -
Thymidine Kinase (ATP:Thymidine) | ATP + Thymidine → ADP + dTMP + H+ | cytosol | 2.7.1.145, 2.7.1.21 | HMPREF1979_RS07250 | -
UMP Kinase | ATP + UMP ⇌ ADP + UDP | cytosol | 2.7.4.14, 2.7.4.22, 2.7.4.4 | - | -

Genes: HMPREF1979_RS05535, HMPREF1979_RS08475, HMPREF1979_RS12005, HMPREF1979_RS09800, HMPREF1979_RS03875, HMPREF1979_RS08815, HMPREF1979_RS08080, HMPREF1979_RS03880, HMPREF1979_RS06300, HMPREF1979_RS02245, HMPREF1979_RS07960, HMPREF1979_RS05665, HMPREF1979_RS07250, HMPREF1979_RS13010, HMPREF1979_RS10605, HMPREF1979_RS04310, HMPREF1979_RS09980, HMPREF1979_RS11430, HMPREF1979_RS12205, HMPREF1979_RS01590, HMPREF1979_RS01585, HMPREF1979_RS01595, HMPREF1979_RS14320, HMPREF1979_RS09835, HMPREF1979_RS09785, HMPREF1979_RS09830, HMPREF1979_RS09390, HMPREF1979_RS12645, HMPREF1979_RS12650, HMPREF1979_RS12925